Predicted complex NANOS1-PHYH
Organism: Homo sapiens
Complex Portal accession: CPX-23427

Components:
- PHYH (Phytanoyl-CoA dioxygenase, peroxisomal, UniProt O14832)
- NANOS1 (Nanos homolog 1, UniProt Q8WY41)

hu.MAP: huMAP3_14335.1
Evidence: machine learning method evidence used in automatic assertion (ECO:0008004)